Organism: Hordeum vulgare
Source: MapMan bin assignment (PLAZA 5.0)

Genes assigned to this bin (1):
- Horvu_MOREX_5H01G291800

MapMan bin: Cytoskeleton organisation > microtubular network > microtubule Tubulin heterodimer formation > gamma-Tubulin Ring Complex (gamma-TuRC) > regulatory component GCP-WD/NEDD1
Identifier: 20.1.2.1.7
Parent bin: Cytoskeleton organisation > microtubular network > microtubule Tubulin heterodimer formation > gamma-Tubulin Ring Complex (gamma-TuRC)
